Organism: Psychromicrobium lacuslunae. Proteins placed by automatic annotation (unreviewed entries).

Sub-pathway: (S)-dihydroorotate from bicarbonate
Step 1 of 3: carbamoyl-phosphate synthase (glutamine-hydrolyzing) (EC 6.3.5.5); glutaminase (EC 3.5.1.2). Genes: carA (UM93_04715, A0A0D4C2H3)
  hydrogencarbonate + L-glutamine + 2 ATP + H2O = carbamoyl phosphate + L-glutamate + 2 ADP + phosphate + 2 H(+) [RHEA:18633]
  L-glutamine + H2O = L-glutamate + NH4(+) [RHEA:15889]
Step 1 of 3: carbamoyl-phosphate synthase (glutamine-hydrolyzing) (EC 6.3.5.5); carbamoyl-phosphate synthase (ammonia) (EC 6.3.4.16). Genes: carB (UM93_04720, A0A0D4BXD4)
  hydrogencarbonate + L-glutamine + 2 ATP + H2O = carbamoyl phosphate + L-glutamate + 2 ADP + phosphate + 2 H(+) [RHEA:18633]
  hydrogencarbonate + NH4(+) + 2 ATP = carbamoyl phosphate + 2 ADP + phosphate + 2 H(+) [RHEA:18029]
Step 2 of 3: aspartate carbamoyltransferase (EC 2.1.3.2). Genes: pyrB (UM93_04700, A0A0D4BWY9)
  carbamoyl phosphate + L-aspartate = N-carbamoyl-L-aspartate + phosphate + H(+) [RHEA:20013]
Step 3 of 3: dihydroorotase (EC 3.5.2.3). Genes: pyrC (UM93_04705, A0A0D4BXD1)
  (S)-dihydroorotate + H2O = N-carbamoyl-L-aspartate + H(+) [RHEA:24296]

Sub-pathway: orotate from (S)-dihydroorotate (quinone route)
Step 1 of 1: dihydroorotate dehydrogenase (quinone) (EC 1.3.5.2). Genes: pyrD (UM93_04965, A0A0D4BXJ0)
  (S)-dihydroorotate + a quinone = orotate + a quinol [RHEA:30187]

Sub-pathway: UMP from orotate
Step 1 of 2: orotate phosphoribosyltransferase (EC 2.4.2.10). Genes: pyrE (UM93_15275, A0A0D4C1H9)
  orotidine 5'-phosphate + diphosphate = orotate + 5-phospho-alpha-D-ribose 1-diphosphate [RHEA:10380]
Step 2 of 2: orotidine-5'-phosphate decarboxylase (EC 4.1.1.23). Genes: pyrF (UM93_04725, A0A0D4BXY0)
  orotidine 5'-phosphate + H(+) = UMP + CO2 [RHEA:11596]

Pathway: UMP biosynthesis via de novo pathway (pyrimidine metabolism) in Psychromicrobium lacuslunae.
